Organism: Lipomyces starkeyi NRRL Y-11557. Proteins placed by automatic annotation (unreviewed entries).

Sub-pathway: (R,R)-butane-2,3-diol from pyruvate
Step 2 of 3: acetolactate decarboxylase (EC 4.1.1.5). Genes: LIPSTDRAFT_75299 (A0A1E3PYB6)
  (2S)-2-acetolactate + H(+) = (R)-acetoin + CO2 [RHEA:21580]

Pathway: (R,R)-butane-2,3-diol biosynthesis (polyol metabolism) in Lipomyces starkeyi NRRL Y-11557.
